S100A6: predicted functional interactions
Reactome functional interaction network. Organism: Homo sapiens.

- S100A6 has a predicted functional interaction (classifier score) with S100A11 (0.92), S100B (0.93).